A KEGG organism pathway
Organism: Olea europaea var. sylvestris (wild olive) (Eukaryotes > Plants > Eudicots > Olive family)
The steps and any description are KEGG's general ones. This genome's genes are matched to them by orthology.

## Reaction sequence 1 (genes listed for only part of it)
1. Keratan sulfate => (Gal)2 (GlcNAc)2 (S)3. Reaction R07805. No gene is listed for this step.
2. (Gal)2 (GlcNAc)2 (S)3 => (Gal)2 (GlcNAc)2 (S)2. Reaction R07806. No gene is listed for this step.
3. (Gal)2 (GlcNAc)2 (S)2 => (Gal)1 (GlcNAc)2 (S)2. G01977 + H2O <=> G13073 + D-Galactose (R07807, EC 3.2.1.23). Catalysed by beta-galactosidase: 111367688.
4. (Gal)1 (GlcNAc)2 (S)2 => (Gal)1 (GlcNAc)2 (S)1. Reaction R07808. No gene is listed for this step.
5. (Gal)1 (GlcNAc)2 (S)1 => (Gal)1 (GlcNAc)1 (S)1. G13074 + H2O <=> G01391 + N-Acetyl-D-glucosamine (R07809, EC 3.2.1.52). Catalysed by hexosaminidase: 111391606, 111383894, 111411624, 111384504, 111394723.
* Alternative to steps 4-5: (Gal)1 (GlcNAc)2 (S)2 => (Gal)1 (GlcNAc)1 (S)1. G13073 + H2O <=> G01391 + N-Acetyl-D-glucosamine 6-sulfate (R07810, EC 3.2.1.52). Catalysed by hexosaminidase: 111391606, 111383894, 111411624, 111384504, 111394723.

## Further reactions
* Heparan sulfate <=> (GlcA)2 (GlcN)1 (GlcNAc)1 (LIdoA)1 (S)4. Heparan sulfate + H2O <=> Heparan sulfate + G13034 (R07811, EC 3.2.1.166). Catalysed by heparanase: 111366012, 111368355, 111372375, 111398847, 111400505.
* (GlcA)2 (GlcN)1 (GlcNAc)1 (S)2 => (GlcA)2 (GlcNAc)2 (S)2. Acetyl-CoA + G13037 <=> CoA + G13038 (R07815, EC 2.3.1.78). Catalysed by heparan-alpha-glucosaminide N-acetyltransferase: 111374313, 111404135, 111401637, 111410030, 111406218, 111371964.
* (GlcA)2 (GlcNAc)2 (S)2 => (GlcA)2 (GlcNAc)1 (S)2. G13038 + H2O <=> G13039 + N-Acetyl-D-glucosamine (R07816, EC 3.2.1.50). Catalysed by alpha-N-acetylglucosaminidase: 111401640, 111410480.

This pathway is Glycosaminoglycan degradation - Olea europaea var. sylvestris (wild olive).
KEGG pathway oeu00531
Class: Metabolism > Glycan biosynthesis and metabolism
